Pyridoxal 5'-phosphate biosynthesis in Micromonospora arida

Class: Cofactor biosynthesis. Proteins placed by automatic annotation (unreviewed entries).

Member: pyridoxal 5'-phosphate synthase (glutamine hydrolyzing) (EC 4.3.3.6). Genes: pdxS (DLJ58_22715, A0A3N9X1Z2)
  aldehydo-D-ribose 5-phosphate + D-glyceraldehyde 3-phosphate + L-glutamine = pyridoxal 5'-phosphate + L-glutamate + phosphate + 3 H2O + H(+) [RHEA:31507]
Member: pyridoxal 5'-phosphate synthase (glutamine hydrolyzing) (EC 4.3.3.6); glutaminase (EC 3.5.1.2). Genes: pdxT (DLJ58_22710, A0A3N9X1Y8)
  aldehydo-D-ribose 5-phosphate + D-glyceraldehyde 3-phosphate + L-glutamine = pyridoxal 5'-phosphate + L-glutamate + phosphate + 3 H2O + H(+) [RHEA:31507]
  L-glutamine + H2O = L-glutamate + NH4(+) [RHEA:15889]
